# Monobactam biosynthesis - Mycobacterium tuberculosis H37Rv
KEGG pathway mtv00261
Organism: Mycobacterium tuberculosis H37Rv (Prokaryotes > Bacteria > Actinomycetota > Mycobacterium)
Derived from the reference map by orthology, which does not show that the pathway is active here.
Class: Metabolism > Biosynthesis of other secondary metabolites

[Reactions]
L-4-Hydroxyphenylglycine + L-Arginine + L-Serine => Nocardicin G. 5 ATP + 3 L-4-Hydroxyphenylglycine + L-Arginine + L-Serine + H2O <=> 5 AMP + 5 Diphosphate + Nocardicin G + L-4-Hydroxyphenylglycyl-L-arginine (R10880). Catalysed by MbtH protein: RVBD_2377c.
L-Aspartate => 4-Phospho-L-aspartate. ATP + L-Aspartate <=> ADP + 4-Phospho-L-aspartate (R00480, EC 2.7.2.4). Catalysed by aspartate kinase: RVBD_3709c.
Sulfate => Adenylyl sulfate. ATP + Sulfate <=> Diphosphate + Adenylyl sulfate (R00529, EC 2.7.7.4). Catalysed by bifunctional enzyme CysN/CysC: RVBD_1286; sulfate adenylyltransferase subunit 2: RVBD_1285.
Pyruvate + L-Aspartate 4-semialdehyde => (2S,4S)-4-Hydroxy-2,3,4,5-tetrahydrodipicolinate. L-Aspartate 4-semialdehyde + Pyruvate <=> (2S,4S)-4-Hydroxy-2,3,4,5-tetrahydrodipicolinate + H2O (R10147, EC 4.3.3.7). Catalysed by 4-hydroxy-tetrahydrodipicolinate synthase: RVBD_2753c.
(2S,4S)-4-Hydroxy-2,3,4,5-tetrahydrodipicolinate => 2,3,4,5-Tetrahydrodipicolinate. 2,3,4,5-Tetrahydrodipicolinate + NAD+ + H2O <=> (2S,4S)-4-Hydroxy-2,3,4,5-tetrahydrodipicolinate + NADH + H+ (R04198, EC 1.17.1.8). Catalysed by 4-hydroxy-tetrahydrodipicolinate reductase: RVBD_2773c.
(2S,4S)-4-Hydroxy-2,3,4,5-tetrahydrodipicolinate => 2,3,4,5-Tetrahydrodipicolinate. 2,3,4,5-Tetrahydrodipicolinate + NADP+ + H2O <=> (2S,4S)-4-Hydroxy-2,3,4,5-tetrahydrodipicolinate + NADPH + H+ (R04199, EC 1.17.1.8). Catalysed by 4-hydroxy-tetrahydrodipicolinate reductase: RVBD_2773c.

[Other genes on the map]
RVBD_3708c: aspartate-semialdehyde dehydrogenase Asd [K00133; EC 1.2.1.11]
